Ubiquinone biosynthesis in Marinobacter antarcticus

Class: Cofactor biosynthesis. Proteins placed by automatic annotation (unreviewed entries).

Member: chorismate lyase (EC 4.1.3.40). Genes: ubiC (SAMN05216369_0897, A0A1M6QG44)
  chorismate = 4-hydroxybenzoate + pyruvate [RHEA:16505]
Member: 4-hydroxybenzoate polyprenyltransferase (EC 2.5.1.39). Genes: ubiA (SAMN05216369_0896, A0A1M6QG55)
  all-trans-octaprenyl diphosphate + 4-hydroxybenzoate = 4-hydroxy-3-(all-trans-octaprenyl)benzoate + diphosphate [RHEA:27782]
Member: 2-methoxy-6-polyprenyl-1,4-benzoquinol methylase (EC 2.1.1.201); demethylmenaquinone methyltransferase (EC 2.1.1.163). Genes: ubiE (SAMN05216369_1055, A0A1M6QQD2)
  a 2-methoxy-6-(all-trans-polyprenyl)benzene-1,4-diol + S-adenosyl-L-methionine = a 5-methoxy-2-methyl-3-(all-trans-polyprenyl)benzene-1,4-diol + S-adenosyl-L-homocysteine + H(+) [RHEA:28286]
  a 2-demethylmenaquinol + S-adenosyl-L-methionine = a menaquinol + S-adenosyl-L-homocysteine + H(+) [RHEA:42640]
Member: 4-hydroxy-3-polyprenylbenzoate decarboxylase (EC 4.1.1.98). Genes: ubiD (SAMN05216369_0124, A0A1M6P7Q8)
  a 4-hydroxy-3-(all-trans-polyprenyl)benzoate + H(+) = a 2-(all-trans-polyprenyl)phenol + CO2 [RHEA:41680]
Member: 3-demethylubiquinol 3-O-methyltransferase (EC 2.1.1.64); 2-polyprenyl-6-hydroxyphenol methylase (EC 2.1.1.222). Genes: ubiG (SAMN05216369_3497, A0A1M6W5E8)
  a 3-demethylubiquinol + S-adenosyl-L-methionine = a ubiquinol + S-adenosyl-L-homocysteine + H(+) [RHEA:44380]
  a 3-(all-trans-polyprenyl)benzene-1,2-diol + S-adenosyl-L-methionine = a 2-methoxy-6-(all-trans-polyprenyl)phenol + S-adenosyl-L-homocysteine + H(+) [RHEA:31411]
Other members. Genes: ubiK (SAMN05216369_0083, A0A1M6P583), SAMN05216369_0873 (A0A1M6QFA0), SAMN05216369_1037 (A0A1M6QP96), SAMN05216369_1038 (A0A1M6QPY2), ubiB (SAMN05216369_1053, A0A1M6QPY5), ubiJ (SAMN05216369_1054, A0A1M6QQ84)
